# Pantothenate and CoA biosynthesis - Vibrio atlanticus
KEGG pathway vsp00770
Organism: Vibrio atlanticus (Prokaryotes > Bacteria > other Gammaproteobacteria > Vibrio)
Projected from a reference pathway through KEGG orthologs, so not all of it need apply to this organism.
Class: Metabolism > Metabolism of cofactors and vitamins

[Pantothenate biosynthesis, valine/L-aspartate => pantothenate (module M00119, partly present)]
1) L-Valine <=> 3-Methyl-2-oxobutanoic acid. L-Valine + 2-Oxoglutarate <=> 3-Methyl-2-oxobutanoic acid + L-Glutamate (R01214, EC 2.6.1.42). Catalysed by branched-chain amino acid aminotransferase: VS_3145.
2) 3-Methyl-2-oxobutanoic acid => 2-Dehydropantoate. 5,10-Methylenetetrahydrofolate + 3-Methyl-2-oxobutanoic acid + H2O <=> Tetrahydrofolate + 2-Dehydropantoate (R01226, EC 2.1.2.11). Catalysed by 3-methyl-2-oxobutanoate hydroxymethyltransferase: VS_2532.
3) 2-Dehydropantoate <=> (R)-Pantoate. (R)-Pantoate + NADP+ <=> 2-Dehydropantoate + NADPH + H+ (R02472, EC 1.1.1.169). Catalysed by 2-dehydropantoate 2-reductase: VS_0684.
4) New starting compound: L-Aspartate => beta-Alanine. L-Aspartate <=> beta-Alanine + CO2 (R00489, EC 4.1.1.11). Catalysed by aspartate 1-decarboxylase: VS_1833.
5) (R)-Pantoate + beta-Alanine => Pantothenate. ATP + (R)-Pantoate + beta-Alanine <=> AMP + Diphosphate + Pantothenate (R02473, EC 6.3.2.1). Catalysed by pantoate--beta-alanine ligase: VS_2533.

[Further reactions]
- D-4'-Phosphopantothenate => (R)-4'-Phosphopantothenoyl-L-cysteine. CTP + D-4'-Phosphopantothenate + L-Cysteine <=> CMP + Diphosphate + (R)-4'-Phosphopantothenoyl-L-cysteine (R04231, EC 6.3.2.5). Catalysed by phosphopantothenoylcysteine decarboxylase / phosphopantothenate---cysteine ligase: VS_0181.
- (R)-4'-Phosphopantothenoyl-L-cysteine => Pantetheine 4'-phosphate. (R)-4'-Phosphopantothenoyl-L-cysteine <=> Pantetheine 4'-phosphate + CO2 (R03269, EC 4.1.1.36). Catalysed by phosphopantothenoylcysteine decarboxylase / phosphopantothenate---cysteine ligase: VS_0181.
- Pantetheine 4'-phosphate <=> Dephospho-CoA. ATP + Pantetheine 4'-phosphate <=> Diphosphate + Dephospho-CoA (R03035, EC 2.7.7.3). Catalysed by pantetheine-phosphate adenylyltransferase: VS_0195.
- Pantothenate => D-4'-Phosphopantothenate. ATP + Pantothenate <=> ADP + D-4'-Phosphopantothenate (R03018, EC 2.7.1.33). Catalysed by type I pantothenate kinase: VS_2978.
- Pantetheine 4'-phosphate <=> Dephospho-CoA. Dephospho-CoA + H2O <=> Pantetheine 4'-phosphate + AMP (R03036, EC 3.6.1.9). Catalysed by nucleoside triphosphate diphosphatase: VS_2610.
- CoA + Apo-[acyl-carrier protein] => Acyl-carrier protein + Adenosine 3',5'-bisphosphate. CoA + Apo-[acyl-carrier protein] <=> Adenosine 3',5'-bisphosphate + Acyl-carrier protein (R01625, EC 2.7.8.7, 2.7.8.-). Catalysed by holo-[acyl-carrier protein] synthase: VS_2615; 4'-phosphopantetheinyl transferase: VS_2214.
- Acyl-carrier protein => Pantetheine 4'-phosphate + Apo-[acyl-carrier protein]. Acyl-carrier protein + H2O <=> Pantetheine 4'-phosphate + Apo-[acyl-carrier protein] (R01623, EC 3.1.4.14). Catalysed by acyl carrier protein phosphodiesterase: VS_II0800.
- Pyruvate => (S)-2-Acetolactate. (S)-2-Acetolactate + CO2 <=> 2 Pyruvate (R00226, EC 2.2.1.6). Catalysed by acetolactate synthase I/II/III large subunit: VS_0388, VS_3143; acetolactate synthase I/III small subunit: VS_0389; acetolactate synthase II small subunit: VS_3144.
- (S)-2-Acetolactate => (R)-2,3-Dihydroxy-3-methylbutanoate. (R)-2,3-Dihydroxy-3-methylbutanoate + NADP+ <=> (S)-2-Acetolactate + NADPH + H+ (R04439, EC 1.1.1.86). Catalysed by ketol-acid reductoisomerase: VS_0061.
- (R)-2,3-Dihydroxy-3-methylbutanoate => 3-Methyl-2-oxobutanoic acid. (R)-2,3-Dihydroxy-3-methylbutanoate <=> 3-Methyl-2-oxobutanoic acid + H2O (R04441, EC 4.2.1.9). Catalysed by dihydroxy-acid dehydratase: VS_3146.
- Pantetheine => Pantetheine 4'-phosphate. ATP + Pantetheine <=> ADP + Pantetheine 4'-phosphate (R02971, EC 2.7.1.33). Catalysed by type I pantothenate kinase: VS_2978.
- N-((R)-Pantothenoyl)-L-cysteine => (R)-4'-Phosphopantothenoyl-L-cysteine. ATP + N-((R)-Pantothenoyl)-L-cysteine <=> ADP + (R)-4'-Phosphopantothenoyl-L-cysteine (R04391, EC 2.7.1.33). Catalysed by type I pantothenate kinase: VS_2978.

[Modules complete in this genome]
- Valine/isoleucine biosynthesis, pyruvate => valine / 2-oxobutanoate => isoleucine (M00019)
